Methane metabolism in Parabacteroides acidifaciens
Subsystem of 2290935.3 (emmamglass/ProbioticsAndWomensHealth), a genome-scale metabolic model of Parabacteroides acidifaciens. It holds 8 reactions and 12 genes.
The model file names no subsystems; reactions are grouped by the subsystem or pathway that their identifiers have in BiGG, VMH, KEGG or MetaCyc, so a group may be only a fragment of its pathway.
Identifiers like pgi:PG_0425 are KEGG genes, often of other species, which seem to stand in for this genome's matching genes.

- S-Formylglutathione + H2O <-> GSH + Formate + H+ in the cytosol. S-FORMYLGLUTATHIONE-HYDROLASE-RXN (EC 3.1.2.12), encoded by pgi:PG_0425.
- NADP + Formate -> NADPH + CO2 in the cytosol. Formate dehydrogenase (NADP+) (EC 1.17.1.10, 1.2.1.43), encoded by dml:Dmul_27610.
- Coenzyme F420 + H+ + H2 <-> Reduced coenzyme F420 in the cytosol. Hydrogen:Coenzyme F420 Oxidoreductase (EC 1.12.98.1), encoded by mla:Mlab_0014.
- Glycerone-phosphate + Glyceraldehyde3-phosphate <-> D-fructose-1,6-bisphosphate in the cytosol. Fructose-Bisphosphate Aldolase, Putative (EC 4.1.2.13), encoded by dov:DSCO28_33870 or msd:MYSTI_03261 or pdi:BDI_1944 or parc:CI960_11645.
- D-fructose-6-phosphate + ATP <-> D-fructose-1,6-bisphosphate + ADP + H+ in the cytosol. Phosphofructokinase (EC 2.7.1.11), encoded by pdi:BDI_3741 or parc:CI960_20400.
- H2O + D-fructose-1,6-bisphosphate <-> Phosphate + D-fructose-6-phosphate in the cytosol. Fructose-1,6-Bisphosphatase, Putative / D-Fructose-1,6-Bisphosphate 1-Phosphohydrolase, Putative / Fbpase, Putative (EC 3.1.3.11), encoded by pdi:BDI_3671.
- (2R)-Phosphosulfolactate + H2O -> (2R)-3-Sulfolactate + Phosphate in the cytosol. (R)-2-phospho-3-sulfolactate phosphohydrolase (EC 3.1.3.71), encoded by dys:G7050_16730.
- H4MPT + L-Serine <-> 5,10-Methylenetetrahydromethanopterin + H2O + Glycine in the cytosol. 5,10-methylenetetrahydromethanopterin:glycine hydroxymethyltransferase (EC 2.1.2.-, 2.1.2.1), encoded by pdi:BDI_1271.